A KEGG organism pathway
Organism: Oncorhynchus clarkii lewisi (westslope cutthroat trout) (Eukaryotes > Animals > Fishes > other Teleostei)
Derived from the reference map by orthology, which does not show that the pathway is active here.

## Genes
  dntt (139381715): DNA nucleotidylexotransferase [K00977; EC 2.7.7.31]
  139407487: DNA nucleotidylexotransferase-like [K00977; EC 2.7.7.31]
  139369588: DNA polymerase lambda-like [K03512; EC 2.7.7.7, 4.2.99.-]
  polm (139408442): DNA-directed DNA/RNA polymerase mu isoform X1 [K03513; EC 2.7.7.7]
  prkdc (139420227): DNA-dependent protein kinase catalytic subunit [K06642; EC 2.7.11.1]
  139413129: DNA ligase 4-like [K10777; EC 6.5.1.1]
  mre11a (139385969): double-strand break repair protein MRE11 [K10865]
  rad50 (139420818): DNA repair protein RAD50 [K10866; EC 3.6.-.-]
  139381185: X-ray repair cross-complementing protein 5-like [K10884]
  xrcc5 (139405550): X-ray repair cross-complementing protein 5 [K10885]
  dclre1c (139396894): DNA cross-link repair 1C protein [K10887; EC 3.1.-.-]

Name of this pathway: Non-homologous end-joining - Oncorhynchus clarkii lewisi (westslope cutthroat trout)
KEGG pathway ocla03450
Class: Genetic Information Processing > Replication and repair
